Methylamine degradation in Pseudooceanicola sediminis

Class: One-carbon metabolism. Proteins placed by automatic annotation (unreviewed entries).

Other members. Genes: DL237_18425 (A0A399IWH9)
